# Novobiocin biosynthesis - Desulfomicrobium baculatum
KEGG pathway dba00401
Organism: Desulfomicrobium baculatum (Prokaryotes > Bacteria > Thermodesulfobacteriota > Desulfomicrobium)
Derived from the reference map by orthology, which does not show that the pathway is active here.
Class: Metabolism > Biosynthesis of other secondary metabolites

## Reactions
  L-Tyrosine <=> 3-(4-Hydroxyphenyl)pyruvate. L-Tyrosine + 2-Oxoglutarate <=> 3-(4-Hydroxyphenyl)pyruvate + L-Glutamate (R00734, EC 2.6.1.1, 2.6.1.9). Catalysed by aspartate aminotransferase: Dbac_2987, Dbac_2014; histidinol-phosphate aminotransferase: Dbac_0507; aspartate aminotransferase: Dbac_3303.
  Prephenate => 3-(4-Hydroxyphenyl)pyruvate. Prephenate + NAD+ <=> 3-(4-Hydroxyphenyl)pyruvate + CO2 + NADH + H+ (R01728, EC 1.3.1.12). Catalysed by prephenate dehydrogenase: Dbac_2811.
